ABC transporters - Paramuribaculum intestinale
KEGG pathway pii02010
Organism: Paramuribaculum intestinale (Prokaryotes > Bacteria > Bacteroidota > Paramuribaculum)
Projected from a reference pathway through KEGG orthologs, so not all of it need apply to this organism.
Only part of this genome's gene assignments is listed here.
Class: Environmental Information Processing > Membrane transport

[Interactions and regulation (reference wiring, genes placed by orthology)]
  Lipoprotein is linked to NF347_13540 [lolD] (relation type not given).
  Lipopolysaccharide is linked to lptB (relation type not given).
  Zinc cation is linked to the complex of NF347_07835 [znuC] + NF347_10170 [znuB] (relation type not given).

[Genes]
  lptB (NF347_05375): LPS export ABC transporter ATP-binding protein [K06861; EC 7.5.2.5]
  NF347_13540: ABC transporter ATP-binding protein [K09810; EC 7.6.2.-]
  NF347_01550: permease-like cell division protein FtsX [K09811]
  NF347_10170: metal ABC transporter permease [K09816]
  NF347_07835: ATP-binding cassette domain-containing protein [K09817; EC 7.2.2.20]
  NF347_01375: ABC transporter ATP-binding protein/permease [K11085; EC 7.5.2.6]
